Organism: Rhizoclosmatium globosum. Proteins placed by automatic annotation (unreviewed entries).

Member: triose-phosphate isomerase (EC 5.3.1.1). Genes: BCR33DRAFT_859105 (A0A1Y2AV09), BCR33DRAFT_755289 (A0A1Y2B3V3)
  D-glyceraldehyde 3-phosphate = dihydroxyacetone phosphate [RHEA:18585]
Member: phosphoenolpyruvate carboxykinase (ATP) (EC 4.1.1.49). Genes: BCR33DRAFT_756897 (A0A1Y2D170), BCR33DRAFT_756808 (A0A1Y2D2C5)
  oxaloacetate + ATP = phosphoenolpyruvate + ADP + CO2 [RHEA:18617]
Member: pyruvate carboxylase (EC 6.4.1.1). Genes: BCR33DRAFT_685278 (A0A1Y2B7U8)
  hydrogencarbonate + pyruvate + ATP = oxaloacetate + ADP + phosphate + H(+) [RHEA:20844]

Pathway: gluconeogenesis (carbohydrate biosynthesis) in Rhizoclosmatium globosum.
